# Aminoacyl-tRNA biosynthesis - Vibrio cidicii
KEGG pathway vcid00970
Organism: Vibrio cidicii (Prokaryotes > Bacteria > other Gammaproteobacteria > Vibrio)
The steps and any description are KEGG's general ones. This genome's genes are matched to them by orthology.
Only part of this genome's gene assignments is listed here.
Class: Genetic Information Processing > Translation

Reactions:
- L-Tyrosine => L-Tyrosyl-tRNA(Tyr). ATP + L-Tyrosine + tRNA(Tyr) <=> AMP + Diphosphate + L-Tyrosyl-tRNA(Tyr) (R02918, EC 6.1.1.1). Catalysed by tyrosyl-tRNA synthetase: tyrS (ACSEYT_03060).
- L-Arginine => L-Arginyl-tRNA(Arg). ATP + L-Arginine + tRNA(Arg) <=> AMP + Diphosphate + L-Arginyl-tRNA(Arg) (R03646, EC 6.1.1.19). Catalysed by arginyl-tRNA synthetase: argS (ACSEYT_10310).
- L-Asparagine => L-Asparaginyl-tRNA(Asn). ATP + L-Asparagine + tRNA(Asn) <=> AMP + Diphosphate + L-Asparaginyl-tRNA(Asn) (R03648, EC 6.1.1.22). Catalysed by asparaginyl-tRNA synthetase: asnS (ACSEYT_08640).
- L-Cysteine => L-Cysteinyl-tRNA(Cys). ATP + L-Cysteine + tRNA(Cys) <=> AMP + Diphosphate + L-Cysteinyl-tRNA(Cys) (R03650, EC 6.1.1.16). Catalysed by cysteinyl-tRNA synthetase: cysS (ACSEYT_05315).
- L-Glutamine => Glutaminyl-tRNA. ATP + L-Glutamine + tRNA(Gln) <=> AMP + Diphosphate + Glutaminyl-tRNA (R03652, EC 6.1.1.18). Catalysed by glutaminyl-tRNA synthetase: glnS (ACSEYT_10460).
- Glycine => Glycyl-tRNA(Gly). ATP + Glycine + tRNA(Gly) <=> AMP + Diphosphate + Glycyl-tRNA(Gly) (R03654, EC 6.1.1.14). Catalysed by glycyl-tRNA synthetase alpha chain: glyQ (ACSEYT_00040); glycyl-tRNA synthetase beta chain: glyS (ACSEYT_00035).
- L-Isoleucine => L-Isoleucyl-tRNA(Ile). ATP + L-Isoleucine + tRNA(Ile) <=> AMP + Diphosphate + L-Isoleucyl-tRNA(Ile) (R03656, EC 6.1.1.5). Catalysed by isoleucyl-tRNA synthetase: ileS (ACSEYT_11940).
- L-Leucine => L-Leucyl-tRNA. ATP + L-Leucine + tRNA(Leu) <=> AMP + Diphosphate + L-Leucyl-tRNA (R03657, EC 6.1.1.4). Catalysed by leucyl-tRNA synthetase: leuS (ACSEYT_10985).
- L-Lysine => L-Lysyl-tRNA. ATP + L-Lysine + tRNA(Lys) <=> AMP + Diphosphate + L-Lysyl-tRNA (R03658, EC 6.1.1.6). Catalysed by lysyl-tRNA synthetase, class II: lysS (ACSEYT_12030).
- L-Methionyl-tRNA + 10-Formyltetrahydrofolate <=> Tetrahydrofolate + N-Formylmethionyl-tRNA (R03940, EC 2.1.2.9). Catalysed by methionyl-tRNA formyltransferase: fmt (ACSEYT_14700).
- L-Phenylalanine => L-Phenylalanyl-tRNA(Phe). ATP + L-Phenylalanine + tRNA(Phe) <=> AMP + Diphosphate + L-Phenylalanyl-tRNA(Phe) (R03660, EC 6.1.1.20). Catalysed by phenylalanyl-tRNA synthetase alpha chain: pheS (ACSEYT_08220); phenylalanyl-tRNA synthetase beta chain: pheT (ACSEYT_08215).
- L-Serine => L-Seryl-tRNA(Ser). ATP + L-Serine + tRNA(Ser) <=> AMP + Diphosphate + L-Seryl-tRNA(Ser) (R03662, EC 6.1.1.11). Catalysed by seryl-tRNA synthetase: serS (ACSEYT_05140).
- L-Threonine => L-Threonyl-tRNA(Thr). ATP + L-Threonine + tRNA(Thr) <=> AMP + Diphosphate + L-Threonyl-tRNA(Thr) (R03663, EC 6.1.1.3). Catalysed by threonyl-tRNA synthetase: thrS (ACSEYT_05940).
- L-Tryptophan => L-Tryptophanyl-tRNA(Trp). ATP + L-Tryptophan + tRNA(Trp) <=> AMP + Diphosphate + L-Tryptophanyl-tRNA(Trp) (R03664, EC 6.1.1.2). Catalysed by tryptophanyl-tRNA synthetase: trpS (ACSEYT_13395), trpS (ACSEYT_17495).
- L-Aspartate => L-Aspartyl-tRNA(Asp). tRNA(Asp) + L-Aspartate + ATP <=> L-Aspartyl-tRNA(Asp) + Diphosphate + AMP (R05577, EC 6.1.1.12). Catalysed by aspartyl-tRNA synthetase: aspS (ACSEYT_09450).
- L-Glutamate => L-Glutamyl-tRNA(Glu). tRNA(Glu) + L-Glutamate + ATP <=> L-Glutamyl-tRNA(Glu) + Diphosphate + AMP (R05578, EC 6.1.1.17). Catalysed by glutamyl-tRNA synthetase: gltX (ACSEYT_10755).
- L-Serine => L-Seryl-tRNA(Sec). ATP + L-Serine + tRNA(Sec) <=> AMP + Diphosphate + L-Seryl-tRNA(Sec) (R08218, EC 6.1.1.11). Catalysed by seryl-tRNA synthetase: serS.

Other genes on the map:
- ACSEYT_10010: tRNA-Tyr [K14236]
